Organism: Tripterygium wilfordii
Source: MapMan bin assignment (PLAZA 5.0)

Genes assigned to this bin (2):
- TWI23G0550
- TWI39G0081

MapMan bin: Protein homeostasis > ubiquitin-proteasome system > ubiquitin-fold protein conjugation > UFM conjugation > UFM-activating E1 protein
Identifier: 19.2.2.6.2
Parent bin: Protein homeostasis > ubiquitin-proteasome system > ubiquitin-fold protein conjugation > UFM conjugation
